AGORA2 Pseudomonas putida PC2: Transport, periplasmatic (part 2 of 2)
Organism: Pseudomonas putida PC2
329 reactions.
Reactions are grouped by the subsystem they have in other AGORA2 strains.

164. Transport of Glycylleucine by the Apical Pept1 Amino Acid Transporters, periplasmatic
   Glycylleucine [periplasm] + H+ [periplasm] → Glycylleucine [cytoplasm] + H+ [cytoplasm]

165. Glycyl-L-methionine diffusion extracellular to periplasm
   Glycyl-L-methionine [extracellular] ⇌ Glycyl-L-methionine [periplasm]

166. Glycyl-L-methionine transport via ABC system, periplasmatic
   ATP [cytoplasm] + Glycyl-L-methionine [periplasm] + H2O [cytoplasm] → ADP [cytoplasm] + Glycyl-L-methionine [cytoplasm] + H+ [cytoplasm] + phosphate [cytoplasm]

167. Glycylphenylalanine diffusion extracellular to periplasm
   Glycylphenylalanine [extracellular] ⇌ Glycylphenylalanine [periplasm]

168. Glycyl-L-phenylalanine transport via ABC system, periplasmatic
   ATP [cytoplasm] + Glycylphenylalanine [periplasm] + H2O [cytoplasm] → ADP [cytoplasm] + Glycylphenylalanine [cytoplasm] + H+ [cytoplasm] + phosphate [cytoplasm]

169. Glycylproline diffusion extracellular to periplasm
   Glycylproline [extracellular] ⇌ Glycylproline [periplasm]

170. Glycyl-L-proline transport via ABC system, periplasmatic
   ATP [cytoplasm] + Glycylproline [periplasm] + H2O [cytoplasm] → ADP [cytoplasm] + Glycylproline [cytoplasm] + H+ [cytoplasm] + phosphate [cytoplasm]

171. Glycyl-L-tyrosine diffusion extracellular to periplasm
   Glycyl-L-tyrosine [extracellular] ⇌ Glycyl-L-tyrosine [periplasm]

172. Glycyl-L-tyrosine transport via ABC system, periplasmatic
   ATP [cytoplasm] + Glycyl-L-tyrosine [periplasm] + H2O [cytoplasm] → ADP [cytoplasm] + Glycyl-L-tyrosine [cytoplasm] + H+ [cytoplasm] + phosphate [cytoplasm]

173. Glycine diffusion extracellular to periplasm
   Glycine [extracellular] ⇌ Glycine [periplasm]

174. Glycine Reversible Transport via Proton Symport, periplasmatic
   Glycine [periplasm] + H+ [periplasm] ⇌ Glycine [cytoplasm] + H+ [cytoplasm]

175. Water diffusion extracellular to periplasm
   H2O [extracellular] ⇌ H2O [periplasm]

176. H2O Transport via Diffusion, periplasmatic
   H2O [periplasm] ⇌ H2O [cytoplasm]

177. Malonate diffusion extracellular to periplasm
   Malonate [extracellular] ⇌ Malonate [periplasm]

178. Transport of malonate [extraorganism-cytosol](secondary symport), periplasmatic
   Malonate [periplasm] + Sodium [periplasm] ⇌ Malonate [cytoplasm] + Sodium [cytoplasm]

179. Hexadecanoate (n-C16:0) diffusion extracellular to periplasm
   Hexadecanoate (n-C16:0) [extracellular] ⇌ Hexadecanoate (n-C16:0) [periplasm]

180. Hexadecanoate transport via proton symport, periplasmatic
   H+ [periplasm] + Hexadecanoate (n-C16:0) [periplasm] → H+ [cytoplasm] + Hexadecanoate (n-C16:0) [cytoplasm]

181. hexanesulfonate diffusion extracellular to periplasm
   hexanesulfonate [extracellular] ⇌ hexanesulfonate [periplasm]

182. hexanesulfonate transport via ABC system, periplasmatic
   ATP [cytoplasm] + H2O [cytoplasm] + hexanesulfonate [periplasm] → ADP [cytoplasm] + H+ [cytoplasm] + hexanesulfonate [cytoplasm] + phosphate [cytoplasm]

183. Mercury (Hg+2) ABC transporter, periplasmatic
   ATP [cytoplasm] + H2O [cytoplasm] + Hg2+ [cytoplasm] → ADP [cytoplasm] + H+ [cytoplasm] + Hg2+ [periplasm] + phosphate [cytoplasm]

184. Hg2+ diffusion extracellular to periplasm
   Hg2+ [extracellular] ⇌ Hg2+ [periplasm]

185. L-histidine diffusion extracellular to periplasm
   L-histidine [extracellular] ⇌ L-histidine [periplasm]

186. L-histidine transport via ABC system, periplasmatic, EC 3.6.3.21
   ATP [cytoplasm] + H2O [cytoplasm] + L-histidine [periplasm] → ADP [cytoplasm] + H+ [cytoplasm] + L-histidine [cytoplasm] + phosphate [cytoplasm]

187. L-histidine reversible transport via proton symport, periplasmatic
   H+ [periplasm] + L-histidine [periplasm] ⇌ H+ [cytoplasm] + L-histidine [cytoplasm]

188. Hypoxanthine diffusion extracellular to periplasm
   Hypoxanthine [extracellular] ⇌ Hypoxanthine [periplasm]

189. Hypoxanthine Transport, periplasmatic
   Hypoxanthine [periplasm] ⇌ Hypoxanthine [cytoplasm]

190. proton diffusion extracellular to periplasm
   H+ [extracellular] ⇌ H+ [periplasm]

191. L-isoleucine diffusion extracellular to periplasm
   L-isoleucine [extracellular] ⇌ L-isoleucine [periplasm]

192. L-isoleucine transport via ABC system, periplasmatic
   ATP [cytoplasm] + H2O [cytoplasm] + L-isoleucine [periplasm] → ADP [cytoplasm] + H+ [cytoplasm] + L-isoleucine [cytoplasm] + phosphate [cytoplasm]

193. L-isoleucine reversible transport via proton symport, periplasmatic
   H+ [periplasm] + L-isoleucine [periplasm] ⇌ H+ [cytoplasm] + L-isoleucine [cytoplasm]

194. Isethionic acid diffusion extracellular to periplasm
   Isethionic acid [extracellular] ⇌ Isethionic acid [periplasm]

195. isethionate transport via ABC system, periplasmatic
   ATP [cytoplasm] + H2O [cytoplasm] + Isethionic acid [periplasm] → ADP [cytoplasm] + H+ [cytoplasm] + Isethionic acid [cytoplasm] + phosphate [cytoplasm]

196. Isovalerate, 3-Methylbutanoate diffusion extracellular to periplasm
   Isovalerate, 3-Methylbutanoate [extracellular] ⇌ Isovalerate, 3-Methylbutanoate [periplasm]

197. Isovalerate transport via proton symport, periplasmatic
   H+ [periplasm] + Isovalerate, 3-Methylbutanoate [periplasm] ⇌ H+ [cytoplasm] + Isovalerate, 3-Methylbutanoate [cytoplasm]

198. D-lactate diffusion extracellular to periplasm
   D-lactate [extracellular] ⇌ D-lactate [periplasm]

199. D-Lactate Transport via Proton Symport, periplasmatic
   H+ [periplasm] + D-lactate [periplasm] ⇌ H+ [cytoplasm] + D-lactate [cytoplasm]

200. L-lactate diffusion extracellular to periplasm
   L-lactate [extracellular] ⇌ L-lactate [periplasm]

201. L-Lactate Reversible Transport via Proton Symport, periplasmatic
   H+ [periplasm] + L-lactate [periplasm] ⇌ H+ [cytoplasm] + L-lactate [cytoplasm]

202. L-cysteate(1-) diffusion extracellular to periplasm
   L-cysteate(1-) [extracellular] ⇌ L-cysteate(1-) [periplasm]

203. L-cysteate transport via ABC system, periplasmatic
   L-cysteate(1-) [periplasm] + ATP [cytoplasm] + H2O [cytoplasm] → L-cysteate(1-) [cytoplasm] + ADP [cytoplasm] + H+ [cytoplasm] + phosphate [cytoplasm]

204. L-leucine diffusion extracellular to periplasm
   L-leucine [extracellular] ⇌ L-leucine [periplasm]

205. L-leucine transport via ABC system, periplasmatic
   ATP [cytoplasm] + H2O [cytoplasm] + L-leucine [periplasm] → ADP [cytoplasm] + H+ [cytoplasm] + L-leucine [cytoplasm] + phosphate [cytoplasm]

206. L-leucine reversible transport via proton symport, periplasmatic
   H+ [periplasm] + L-leucine [periplasm] ⇌ H+ [cytoplasm] + L-leucine [cytoplasm]

207. L-lysine diffusion extracellular to periplasm
   L-lysine [extracellular] ⇌ L-lysine [periplasm]

208. L-lysine reversible transport via proton symport, periplasmatic
   H+ [periplasm] + L-lysine [periplasm] ⇌ H+ [cytoplasm] + L-lysine [cytoplasm]

209. L-lysine transport out via proton antiport (cytoplasm to extracellular), periplasmatic
   H+ [periplasm] + L-lysine [cytoplasm] → H+ [cytoplasm] + L-lysine [periplasm]

210. Maltose diffusion extracellular to periplasm
   Maltose [extracellular] ⇌ Maltose [periplasm]

211. maltose transport via PEP:Pyr PTS, periplasmatic
   Maltose [periplasm] + Phosphoenolpyruvate [cytoplasm] → Maltose 6-phosphate [cytoplasm] + Pyruvate [cytoplasm]

212. (S)-malate(2-) diffusion extracellular to periplasm
   L-malate [extracellular] ⇌ L-malate [periplasm]

213. Malate transport via proton symport (2 H), periplasmatic
   2 H+ [periplasm] + L-malate [periplasm] → 2 H+ [cytoplasm] + L-malate [cytoplasm]

214. L-malate reversible transport via proton symport, periplasmatic
   H+ [periplasm] + L-malate [periplasm] ⇌ H+ [cytoplasm] + L-malate [cytoplasm]

215. D-Mannose diffusion extracellular to periplasm
   D-Mannose [extracellular] ⇌ D-Mannose [periplasm]

216. D-mannose transport via PEP:Pyr PTS, periplasmatic
   D-Mannose [periplasm] + Phosphoenolpyruvate [cytoplasm] → D-Mannose 6-phosphate [cytoplasm] + Pyruvate [cytoplasm]

217. L-methionyl-L-alanine diffusion extracellular to periplasm
   L-methionyl-L-alanine [extracellular] ⇌ L-methionyl-L-alanine [periplasm]

218. L-methionyl-L-alanine transport via ABC system, periplasmatic
   ATP [cytoplasm] + H2O [cytoplasm] + L-methionyl-L-alanine [periplasm] → ADP [cytoplasm] + H+ [cytoplasm] + L-methionyl-L-alanine [cytoplasm] + phosphate [cytoplasm]

219. L-methionine-R-sulfoxide diffusion extracellular to periplasm
   L-methionine-R-sulfoxide [extracellular] ⇌ L-methionine-R-sulfoxide [periplasm]

220. L-methionine R-oxide transport via ABC system, periplasmatic
   ATP [cytoplasm] + H2O [cytoplasm] + L-methionine-R-sulfoxide [periplasm] → ADP [cytoplasm] + H+ [cytoplasm] + L-methionine-R-sulfoxide [cytoplasm] + phosphate [cytoplasm]

221. L-Methionine Sulfoxide diffusion extracellular to periplasm
   L-Methionine Sulfoxide [extracellular] ⇌ L-Methionine Sulfoxide [periplasm]

222. L-methionine S-oxide transport via ABC system, periplasmatic
   ATP [cytoplasm] + H2O [cytoplasm] + L-Methionine Sulfoxide [periplasm] → ADP [cytoplasm] + H+ [cytoplasm] + L-Methionine Sulfoxide [cytoplasm] + phosphate [cytoplasm]

223. D-Methionine diffusion extracellular to periplasm
   D-Methionine [extracellular] ⇌ D-Methionine [periplasm]

224. D-methionine transport via ABC system, periplasmatic
   ATP [cytoplasm] + H2O [cytoplasm] + D-Methionine [periplasm] → ADP [cytoplasm] + H+ [cytoplasm] + D-Methionine [cytoplasm] + phosphate [cytoplasm]

225. L-methionine diffusion extracellular to periplasm
   L-methionine [extracellular] ⇌ L-methionine [periplasm]

226. L-methionine transport via ABC system, periplasmatic
   ATP [cytoplasm] + H2O [cytoplasm] + L-methionine [periplasm] → ADP [cytoplasm] + H+ [cytoplasm] + L-methionine [cytoplasm] + phosphate [cytoplasm]

227. magnesium diffusion extracellular to periplasm
   magnesium [extracellular] ⇌ magnesium [periplasm]

228. magnesium transport via ABC system, periplasmatic
   ATP [cytoplasm] + H2O [cytoplasm] + magnesium [periplasm] → ADP [cytoplasm] + H+ [cytoplasm] + magnesium [cytoplasm] + phosphate [cytoplasm]

229. magnesium transport in/out via permease (no H+), periplasmatic
   magnesium [cytoplasm] ⇌ magnesium [periplasm]

230. Mn2+ diffusion extracellular to periplasm
   Mn2+ [extracellular] ⇌ Mn2+ [periplasm]

231. manganese transport in via proton symport, periplasmatic
   H+ [periplasm] + Mn2+ [periplasm] → H+ [cytoplasm] + Mn2+ [cytoplasm]

232. D-Mannitol diffusion extracellular to periplasm
   D-Mannitol [extracellular] ⇌ D-Mannitol [periplasm]

233. mannitol transport via PEP:Pyr PTS, periplasmatic
   D-Mannitol [periplasm] + Phosphoenolpyruvate [cytoplasm] → D-Mannitol 1-phosphate [cytoplasm] + Pyruvate [cytoplasm]

234. 3-(n-Morpholino)Propanesulfonic Acid diffusion extracellular to periplasm
   3-(n-Morpholino)Propanesulfonic Acid [extracellular] ⇌ 3-(n-Morpholino)Propanesulfonic Acid [periplasm]

235. MOPS transport via ABC system, periplasmatic
   ATP [cytoplasm] + H2O [cytoplasm] + 3-(n-Morpholino)Propanesulfonic Acid [periplasm] → ADP [cytoplasm] + H+ [cytoplasm] + 3-(n-Morpholino)Propanesulfonic Acid [cytoplasm] + phosphate [cytoplasm]

236. Menaquinone 7 diffusion extracellular to periplasm
   Menaquinone 7 [extracellular] ⇌ Menaquinone 7 [periplasm]

237. Menaquinone secretion (menaquinone 7), periplasmatic
   Menaquinone 7 [periplasm] → Menaquinone 7 [cytoplasm]

238. methanesulfonate diffusion extracellular to periplasm
   methanesulfonate [extracellular] ⇌ methanesulfonate [periplasm]

239. methanesulfonate transport via ABC system (periplasm), periplasmatic
   ATP [cytoplasm] + H2O [cytoplasm] + methanesulfonate [periplasm] → ADP [cytoplasm] + H+ [cytoplasm] + methanesulfonate [cytoplasm] + phosphate [cytoplasm]

240. Sodium diffusion extracellular to periplasm
   Sodium [extracellular] ⇌ Sodium [periplasm]

241. Sodium Proton Antiporter (H:Na Is 1:1), periplasmatic
   H+ [periplasm] + Sodium [cytoplasm] ⇌ H+ [cytoplasm] + Sodium [periplasm]

242. Transport of Ammonium ion, periplasmatic
   Ammonium [periplasm] ⇌ Ammonium [cytoplasm]

243. Ammonium diffusion extracellular to periplasm
   Ammonium [extracellular] ⇌ Ammonium [periplasm]

244. NMN diffusion extracellular to periplasm
   NMN [extracellular] ⇌ NMN [periplasm]

245. NMN permease, periplasmatic
   NMN [periplasm] → NMN [cytoplasm]

246. Nitrite diffusion extracellular to periplasm
   Nitrite [extracellular] ⇌ Nitrite [periplasm]

247. nitrite transport in via proton symport, reversible, periplasmatic
   H+ [periplasm] + Nitrite [periplasm] ⇌ H+ [cytoplasm] + Nitrite [cytoplasm]

248. Nitrate diffusion extracellular to periplasm
   Nitrate [extracellular] ⇌ Nitrate [periplasm]

249. nitrate transport via ABC system, periplasmatic, EC 3.6.3.26
   ATP [cytoplasm] + H2O [cytoplasm] + Nitrate [periplasm] → ADP [cytoplasm] + H+ [cytoplasm] + Nitrate [cytoplasm] + phosphate [cytoplasm]

250. nitrate transport in via proton symport, periplasmatic
   H+ [periplasm] + Nitrate [periplasm] → H+ [cytoplasm] + Nitrate [cytoplasm]

251. O2 transport in via diffusion, periplasmatic
   O2 [periplasm] → O2 [cytoplasm]

252. O2 diffusion extracellular to periplasm
   O2 [extracellular] ⇌ O2 [periplasm]

253. octadecanoate (n-C18:0) diffusion extracellular to periplasm
   octadecanoate (n-C18:0) [extracellular] ⇌ octadecanoate (n-C18:0) [periplasm]

254. Octadecanoate transport via proton symport, periplasmatic
   H+ [periplasm] + octadecanoate (n-C18:0) [periplasm] → H+ [cytoplasm] + octadecanoate (n-C18:0) [cytoplasm]

255. Oxalate secretion by diffusion, periplasmatic
   oxalate(2-) [cytoplasm] → oxalate(2-) [periplasm]

256. oxalate(2-) diffusion extracellular to periplasm
   oxalate(2-) [extracellular] ⇌ oxalate(2-) [periplasm]

257. Lead diffusion extracellular to periplasm
   Lead [extracellular] ⇌ Lead [periplasm]

258. Lead (Pb+2) ABC transporter, periplasmatic
   ATP [cytoplasm] + H2O [cytoplasm] + Lead [cytoplasm] → ADP [cytoplasm] + H+ [cytoplasm] + Lead [periplasm] + phosphate [cytoplasm]

259. Protoheme diffusion extracellular to periplasm
   Protoheme [extracellular] ⇌ Protoheme [periplasm]

260. Heme transport via ABC system, periplasmatic
   ATP [cytoplasm] + H2O [cytoplasm] + Protoheme [periplasm] → ADP [cytoplasm] + H+ [cytoplasm] + Protoheme [cytoplasm] + phosphate [cytoplasm]

261. L-phenylalanine diffusion extracellular to periplasm
   L-phenylalanine [extracellular] ⇌ L-phenylalanine [periplasm]

262. L-phenylalanine reversible transport via proton symport, periplasmatic
   H+ [periplasm] + L-phenylalanine [periplasm] ⇌ H+ [cytoplasm] + L-phenylalanine [cytoplasm]

263. keto-phenylpyruvate diffusion extracellular to periplasm
   keto-phenylpyruvate [extracellular] ⇌ keto-phenylpyruvate [periplasm]

264. Phenylpyruvate transport in via proton symport reversible, periplasmatic
   H+ [periplasm] + keto-phenylpyruvate [periplasm] ⇌ H+ [cytoplasm] + keto-phenylpyruvate [cytoplasm]

265. phosphate transport via ABC system, periplasmatic
   ATP [cytoplasm] + H2O [cytoplasm] + phosphate [periplasm] → ADP [cytoplasm] + H+ [cytoplasm] + 2 phosphate [cytoplasm]

266. PIt6b irreversible, periplasmatic
   H+ [periplasm] + phosphate [periplasm] → H+ [cytoplasm] + phosphate [cytoplasm]

267. PIt7ir, periplasmatic
   3 Sodium [periplasm] + phosphate [periplasm] → 3 Sodium [cytoplasm] + phosphate [cytoplasm]

268. hydrogenphosphate diffusion extracellular to periplasm
   phosphate [extracellular] ⇌ phosphate [periplasm]

269. Propionate transport via proton symport reversible, periplasmatic
   H+ [cytoplasm] + Propionate [cytoplasm] ⇌ H+ [periplasm] + Propionate [periplasm]

270. propionate diffusion extracellular to periplasm
   Propionate [extracellular] ⇌ Propionate [periplasm]

271. Diphosphate export via proton symport, periplasmatic
   H+ [cytoplasm] + Diphosphate [cytoplasm] → H+ [periplasm] + Diphosphate [periplasm]

272. Diphosphate diffusion extracellular to periplasm
   Diphosphate [extracellular] ⇌ Diphosphate [periplasm]

273. L-proline diffusion extracellular to periplasm
   L-proline [extracellular] ⇌ L-proline [periplasm]

274. Transport of Proline via Pat4, periplasmatic
   L-proline [periplasm] ⇌ L-proline [cytoplasm]

275. L-proline transport via ABC system, periplasmatic
   ATP [cytoplasm] + H2O [cytoplasm] + L-proline [periplasm] → ADP [cytoplasm] + H+ [cytoplasm] + phosphate [cytoplasm] + L-proline [cytoplasm]

276. L proline transport in via proton symport, periplasmatic
   H+ [periplasm] + L-proline [periplasm] → H+ [cytoplasm] + L-proline [cytoplasm]

277. Na+/Proline-L Symporter, periplasmatic
   Sodium [periplasm] + L-proline [periplasm] → Sodium [cytoplasm] + L-proline [cytoplasm]

278. Putrescine diffusion extracellular to periplasm
   Putrescine [extracellular] ⇌ Putrescine [periplasm]

279. Putrescine-ABC transport, periplasmatic, EC 3.6.3.31
   ATP [cytoplasm] + H2O [cytoplasm] + Putrescine [periplasm] → ADP [cytoplasm] + H+ [cytoplasm] + phosphate [cytoplasm] + Putrescine [cytoplasm]

280. putrescine transport in via proton symport, periplasmatic
   H+ [periplasm] + Putrescine [periplasm] ⇌ H+ [cytoplasm] + Putrescine [cytoplasm]

281. pyruvate diffusion extracellular to periplasm
   Pyruvate [extracellular] ⇌ Pyruvate [periplasm]

282. Riboflavin diffusion extracellular to periplasm
   Riboflavin [extracellular] ⇌ Riboflavin [periplasm]

283. riboflavin transport in via proton symport reversible, periplasmatic
   H+ [periplasm] + Riboflavin [periplasm] ⇌ H+ [cytoplasm] + Riboflavin [cytoplasm]

284. D-ribose diffusion extracellular to periplasm
   D-ribose [extracellular] ⇌ D-ribose [periplasm]

285. D-ribose transport via ABC system, periplasmatic, EC 3.6.3.17
   ATP [cytoplasm] + H2O [cytoplasm] + D-ribose [periplasm] → ADP [cytoplasm] + H+ [cytoplasm] + phosphate [cytoplasm] + D-ribose [cytoplasm]

286. D-ribose transport out via ABC system, periplasmatic
   ATP [cytoplasm] + H2O [cytoplasm] + D-ribose [cytoplasm] → ADP [cytoplasm] + H+ [cytoplasm] + phosphate [cytoplasm] + D-ribose [periplasm]

287. Salicin diffusion extracellular to periplasm
   Salicin [extracellular] ⇌ Salicin [periplasm]

288. salicin transport via PEP:Pyr PTS, periplasmatic
   Phosphoenolpyruvate [cytoplasm] + Salicin [periplasm] → Pyruvate [cytoplasm] + Salicin 6-phosphate [cytoplasm]

289. D-glucitol diffusion extracellular to periplasm
   D-glucitol [extracellular] ⇌ D-glucitol [periplasm]

290. D sorbitol transport via PEPPyr PTS, periplasmatic
   Phosphoenolpyruvate [cytoplasm] + D-glucitol [periplasm] → Pyruvate [cytoplasm] + D-Sorbitol 6-phosphate [cytoplasm]

291. D-serine diffusion extracellular to periplasm
   D-serine [extracellular] ⇌ D-serine [periplasm]

292. d_Serine transport via proton symport, periplasmatic
   H+ [periplasm] + D-serine [periplasm] ⇌ H+ [cytoplasm] + D-serine [cytoplasm]

293. L-serine diffusion extracellular to periplasm
   L-serine [extracellular] ⇌ L-serine [periplasm]

294. L-serine reversible transport via proton symport, periplasmatic
   H+ [periplasm] + L-serine [periplasm] ⇌ H+ [cytoplasm] + L-serine [cytoplasm]

295. sulfate diffusion extracellular to periplasm
   sulfate [extracellular] ⇌ sulfate [periplasm]

296. sulfate transport in via proton symport, periplasmatic
   H+ [periplasm] + sulfate [periplasm] ⇌ H+ [cytoplasm] + sulfate [cytoplasm]

297. sulfate transport via ABC system, periplasmatic, EC 3.6.3.25
   ATP [cytoplasm] + H2O [cytoplasm] + sulfate [periplasm] → ADP [cytoplasm] + H+ [cytoplasm] + phosphate [cytoplasm] + sulfate [cytoplasm]

298. Spermidine diffusion extracellular to periplasm
   Spermidine [extracellular] ⇌ Spermidine [periplasm]

299. spermidine transport via ABC system, periplasmatic, EC 3.6.3.31
   ATP [cytoplasm] + H2O [cytoplasm] + Spermidine [periplasm] → ADP [cytoplasm] + H+ [cytoplasm] + phosphate [cytoplasm] + Spermidine [cytoplasm]

300. Succinate diffusion extracellular to periplasm
   Succinate [extracellular] ⇌ Succinate [periplasm]

301. succinate transport via proton symport (2 H), periplasmatic
   2 H+ [periplasm] + Succinate [periplasm] → 2 H+ [cytoplasm] + Succinate [cytoplasm]

302. Succinate transport via diffusion, periplasmatic
   Succinate [cytoplasm] ⇌ Succinate [periplasm]

303. Sucrose diffusion extracellular to periplasm
   Sucrose [extracellular] ⇌ Sucrose [periplasm]

304. sucrose transport via PEP:Pyr PTS, periplasmatic
   Phosphoenolpyruvate [cytoplasm] + Sucrose [periplasm] → Pyruvate [cytoplasm] + Sucrose 6-phosphate [cytoplasm]

305. sulfoacetate diffusion extracellular to periplasm
   sulfoacetate [extracellular] ⇌ sulfoacetate [periplasm]

306. sulfoacetate transport via ABC system, periplasmatic
   ATP [cytoplasm] + H2O [cytoplasm] + sulfoacetate [periplasm] → ADP [cytoplasm] + H+ [cytoplasm] + phosphate [cytoplasm] + sulfoacetate [cytoplasm]

307. Taurine diffusion extracellular to periplasm
   Taurine [extracellular] ⇌ Taurine [periplasm]

308. taurine transport via ABC system, periplasmatic, EC 3.6.3.36
   ATP [cytoplasm] + H2O [cytoplasm] + Taurine [periplasm] → ADP [cytoplasm] + H+ [cytoplasm] + phosphate [cytoplasm] + Taurine [cytoplasm]

309. Thiamin diffusion extracellular to periplasm
   Thiamin [extracellular] ⇌ Thiamin [periplasm]

310. Thiamine Transport in via Proton Antiport, periplasmatic
   H+ [cytoplasm] + Thiamin [periplasm] ⇌ H+ [periplasm] + Thiamin [cytoplasm]

311. Trehalose diffusion extracellular to periplasm
   Trehalose [extracellular] ⇌ Trehalose [periplasm]

312. trehalose transport via PEP:Pyr PTS, periplasmatic, EC 2.7.1.69
   Phosphoenolpyruvate [cytoplasm] + Trehalose [periplasm] → Pyruvate [cytoplasm] + alpha,alpha-Trehalose 6-phosphate [cytoplasm]

313. L-tryptophan diffusion extracellular to periplasm
   L-tryptophan [extracellular] ⇌ L-tryptophan [periplasm]

314. L-tryptophan reversible transport via proton symport, periplasmatic
   H+ [periplasm] + L-tryptophan [periplasm] ⇌ H+ [cytoplasm] + L-tryptophan [cytoplasm]

315. thiosulfate(2-) diffusion extracellular to periplasm
   thiosulfate(2-) [extracellular] ⇌ thiosulfate(2-) [periplasm]

316. thiosulfate transport via ABC system, periplasmatic, EC 3.6.3.25
   ATP [cytoplasm] + H2O [cytoplasm] + thiosulfate(2-) [periplasm] → ADP [cytoplasm] + H+ [cytoplasm] + phosphate [cytoplasm] + thiosulfate(2-) [cytoplasm]

317. tetradecanoate (n-C14:0) diffusion extracellular to periplasm
   tetradecanoate (n-C14:0) [extracellular] ⇌ tetradecanoate (n-C14:0) [periplasm]

318. Tetradecanoate transport via proton symport, periplasmatic
   H+ [periplasm] + tetradecanoate (n-C14:0) [periplasm] → H+ [cytoplasm] + tetradecanoate (n-C14:0) [cytoplasm]

319. L-tyrosine diffusion extracellular to periplasm
   L-tyrosine [extracellular] ⇌ L-tyrosine [periplasm]

320. L-tyrosine reversible transport via proton symport, periplasmatic
   H+ [periplasm] + L-tyrosine [periplasm] ⇌ H+ [cytoplasm] + L-tyrosine [cytoplasm]

321. uracil diffusion extracellular to periplasm
   uracil [extracellular] ⇌ uracil [periplasm]

322. uracil transport in via proton symport, periplasmatic
   H+ [periplasm] + uracil [periplasm] → H+ [cytoplasm] + uracil [cytoplasm]

323. Urea diffusion extracellular to periplasm
   Urea [extracellular] ⇌ Urea [periplasm]

324. Urea Transport via Facilitate Diffusion, periplasmatic
   Urea [periplasm] ⇌ Urea [cytoplasm]

325. L-valine diffusion extracellular to periplasm
   L-valine [extracellular] ⇌ L-valine [periplasm]

326. L-valine transport via ABC system, periplasmatic
   ATP [cytoplasm] + H2O [cytoplasm] + L-valine [periplasm] → ADP [cytoplasm] + H+ [cytoplasm] + phosphate [cytoplasm] + L-valine [cytoplasm]

327. L-valine reversible transport via proton symport, periplasmatic
   H+ [periplasm] + L-valine [periplasm] ⇌ H+ [cytoplasm] + L-valine [cytoplasm]

328. Xanthine diffusion extracellular to periplasm
   Xanthine [extracellular] ⇌ Xanthine [periplasm]

329. xanthine transport in via proton symport, periplasmatic
   H+ [periplasm] + Xanthine [periplasm] → H+ [cytoplasm] + Xanthine [cytoplasm]